Organism: Aliamphritea ceti KCTC 42154, genome GCF_024347215.1 (Gammaproteobacteria); 5 of 15 orthologous groups of one pathway present.

- NuoL, Membrane H+-translocase/NADH:ubiquinone oxidoreductase subunit 5 (chain L)/Multisubunit Na+/H+ antiporter, MnhA subunit (COG1009; EC 7.1.1.2): OCU49_RS09840 (WP_261844805.1, 515 aa)
  a ubiquinone + NADH + 5 H(+)(in) = a ubiquinol + NAD(+) + 4 H(+)(out)
- NuoG, NADH dehydrogenase/NADH:ubiquinone oxidoreductase 75 kD subunit (chain G) (COG1034; EC 7.1.1.2): OCU49_RS01255 (WP_261843216.1, 122 aa)
  a ubiquinone + NADH + 5 H(+)(in) = a ubiquinol + NAD(+) + 4 H(+)(out)
- NuoI, Formate hydrogenlyase subunit 6/NADH:ubiquinone oxidoreductase 23 kD subunit (chain I) (COG1143; EC 7.1.1.2): OCU49_RS01930 (WP_261843346.1, 82 aa)
  a ubiquinone + NADH + 5 H(+)(in) = a ubiquinol + NAD(+) + 4 H(+)(out)
- NuoF, NADH:ubiquinone oxidoreductase, NADH-binding 51 kD subunit (chain F) (COG1894; EC 7.1.1.2): OCU49_RS07850 (WP_261844427.1, 522 aa)
  a ubiquinone + NADH + 5 H(+)(in) = a ubiquinol + NAD(+) + 4 H(+)(out)
- NuoE, NADH:ubiquinone oxidoreductase 24 kD subunit (chain E) (COG1905; EC 7.1.1.2): OCU49_RS07855 (WP_261844428.1, 163 aa)
  a ubiquinone + NADH + 5 H(+)(in) = a ubiquinol + NAD(+) + 4 H(+)(out)
Not found in this genome: NuoB (COG0377), NuoD (COG0649), NuoK (COG0713), NuoA (COG0838), NuoJ (COG0839), NuoC (COG0852), NuoH (COG1005), NuoN (COG1007), NuoM (COG1008), NDUFA12 (COG3761)

Pathway or system: NADH dehydrogenase.
